LPS lipid A biosynthesis in Chromohalobacter marismortui

Class: Bacterial outer membrane biogenesis. Proteins placed by automatic annotation (unreviewed entries).

Member: UDP-N-acetylglucosamine diphosphorylase (EC 2.7.7.23); glucosamine-1-phosphate N-acetyltransferase (EC 2.3.1.157). Genes: glmU (C8E00_104399, A0A4R7NNH5)
  N-acetyl-alpha-D-glucosamine 1-phosphate + UTP + H(+) = UDP-N-acetyl-alpha-D-glucosamine + diphosphate [RHEA:13509]
  alpha-D-glucosamine 1-phosphate + acetyl-CoA = N-acetyl-alpha-D-glucosamine 1-phosphate + CoA + H(+) [RHEA:13725]
Member: UDP-3-O-(3-hydroxymyristoyl)glucosamine N-acyltransferase (EC 2.3.1.191). Genes: lpxD (C8E00_102558, A0A4R7NSM9)
  a UDP-3-O-[(3R)-3-hydroxyacyl]-alpha-D-glucosamine + a (3R)-hydroxyacyl-[ACP] = a UDP-2-N,3-O-bis[(3R)-3-hydroxyacyl]-alpha-D-glucosamine + holo-[ACP] + H(+) [RHEA:53836]
Member: lipid-A-disaccharide synthase (EC 2.4.1.182). Genes: lpxB (C8E00_102555, A0A4R7NTJ8)
  a lipid X + a UDP-2-N,3-O-bis[(3R)-3-hydroxyacyl]-alpha-D-glucosamine = a lipid A disaccharide + UDP + H(+) [RHEA:67828]
